# Protein modification > targeting peptide maturation > mitochondrion > MPP mitochondrial signal peptidase heterodimer > subunit alpha

Organism: Ananas comosus
Source: MapMan bin assignment (PLAZA 5.0)

Genes assigned to this bin (4):
Aco009950, Aco016751, Aco017704, LOC109721945

Identifier: 18.11.2.2.1
Parent bin: Protein modification > targeting peptide maturation > mitochondrion > MPP mitochondrial signal peptidase heterodimer
